Fatty Acid Oxidation (SMP0373420)

Organism: Parabacteroides sp. D13
Category: Metabolite Pathway / Metabolic
Propagated by homology from SMP0000781

Summary
Fatty acid oxidation is also known as beta-oxidation. The fatty acid oxidation pathway converts fatty acids into acetyl-CoA under both anaerobic and aerobic conditions. Enzymes in this pathway can process short and long chain fatty acids, both starting the conversion of acyl-CoA to enoyl-CoA. The pathway continues in a cycle, each turn removing two carbon atoms from the input acyl-CoA to produce acetyl-CoA and NADH. Fatty acids are an important source of energy because they can be reduced due to their anhydrous properties. In addition, fatty acid oxidation yields more energy when compared to carbohydrates.

Proteins
Uncharacterized protein

Genes in the diagram
menB, HMPREF0619_03764, HMPREF0619_00990

Compounds and other labels in the diagram
(3S)-3-hydroxyacyl-CoA ; a 2,3,4- saturated fatty acid; a 2,3,4-saturated fatty acyl CoA ; a 3-oxoacyl-CoA ; Acetyl-CoA; Adenosine monophosphate; Adenosine triphosphate; an oxidized electron-transfer flavoprotein ; a trans-2-enoyl-CoA ; Coenzyme A; Hydrogen Ion; NAD; NADH; Pyrophosphate; Reduced electron-transfer flavoprotein; Water